Phosphatidylethanolamine biosynthesis in Thermaurantimonas aggregans

Class: Phospholipid metabolism. Proteins placed by automatic annotation (unreviewed entries).

Sub-pathway: phosphatidylethanolamine from CDP-diacylglycerol
Step 2 of 2: phosphatidylserine decarboxylase (EC 4.1.1.65). Genes: psd (JCM31826_06000, A0A401XJF3)
  a 1,2-diacyl-sn-glycero-3-phospho-L-serine + H(+) = a 1,2-diacyl-sn-glycero-3-phosphoethanolamine + CO2 [RHEA:20828]
